Choline metabolism in cancer - Dipodomys spectabilis (banner-tailed kangaroo rat)
KEGG pathway dsp05231
Organism: Dipodomys spectabilis (banner-tailed kangaroo rat) (Eukaryotes > Animals > Mammals > Rodents)
Genes are placed on KEGG's reference pathway by orthology. The organism may not use every step.
Class: Human Diseases > Cancer: overview

[Interactions and regulation (reference wiring, genes placed by orthology)]
- Egf group (Egf, Pdgfa, Pdgfb, Pdgfc, Pdgfd) activates Egfr/Pdgfra/Pdgfrb.
- Egfr/Pdgfra/Pdgfrb activates Grb2 and Pik3cb group (Pik3cb, Pik3ca, Pik3cd, Pik3r2, Pik3r1, 122123339 [PIK3CA_B_D], 122108047 [PIK3R1_2_3]).
- Grb2 activates Sos1/Sos2.
- Sos1/Sos2 activates Hras/Kras/Nras.
- Hras/Kras/Nras activates Raf1 and Ralgds group (Ralgds, 122114492 [RALGDS], 122114847 [RALGDS], 122120732 [RALGDS], 122120746 [RALGDS], 122120747 [RALGDS], 122120774 [RALGDS], 122120806 [RALGDS], 122120809 [RALGDS], 122120812 [RALGDS], 122120814 [RALGDS], 122120818 [RALGDS], 122120862 [RALGDS], 122120901 [RALGDS], 122120903 [RALGDS], 122120905 [RALGDS], 122124476 [RALGDS]).
- Hras/Kras/Nras indirectly activates Pld1/Pld2 and Plcg1.
- Raf1 indirectly activates Pld1/Pld2 and Chka/Chkb.
- Raf1 activates Map2k1/Map2k2 by phosphorylation.
- Map2k1/Map2k2 activates Mapk1/Mapk3 by phosphorylation.
- Mapk1/Mapk3 inhibits Pcyt1a/Pcyt1b by phosphorylation.
- Mapk1/Mapk3 induces expression of Pla2g4a group (Pla2g4a, Pla2g4e, Pla2g4f, Pla2g4d, Pla2g4c, 122114610 [PLA2G4]).
- Ralgds group activates Mapk10/Mapk9/Mapk8.
- Ralgds group indirectly activates Pld1/Pld2 and Chka/Chkb.
- Mapk10/Mapk9/Mapk8 inhibits Pcyt1a/Pcyt1b by phosphorylation.
- Mapk10/Mapk9/Mapk8 induces expression of Pla2g4a group.
- Pik3cb group activates Phosphatidylinositol-3,4,5-trisphosphate.
- Pik3cb group indirectly activates Chka/Chkb and Pld1/Pld2.
- Phosphatidylinositol-3,4,5-trisphosphate activates Pdpk1.
- Pdpk1 activates Akt2/Akt1/Akt3.
- Akt2/Akt1/Akt3 inhibits Tsc1/Tsc2 by phosphorylation.
- Rheb activates Mtor.
- Mtor activates Rps6kb2/Rps6kb1 by phosphorylation.
- Mtor inhibits Eif4ebp1 by phosphorylation.
- Sp1 indirectly activates Slc5a7 group (Slc5a7, Slc44a1, Slc44a4, Slc44a5, Slc44a2, Slc44a3, Slc22a2, Slc22a3, Slc22a5, Slc22a4, 122116127 [SLC22A1]).
- Hif1a indirectly activates Chka/Chkb.
- Phosphatidate activates Raf1, Mtor, Pip5k1a/Pip5k1c/Pip5k1b and Rac1/Rac2/Rac3.
- Rac1/Rac2/Rac3 indirectly activates Wasf1/Wasf2/Wasf3.
- Pip5k1a/Pip5k1c/Pip5k1b indirectly activates Was.
- Jun/Fos indirectly activates Chka/Chkb.
- Sp1 indirectly activates Pld1/Pld2.
- Sp1 indirectly activates Pcyt1a/Pcyt1b.
- Diacylglycerol activates Prkca/Prkcb/Prkcg.

[Genes]
- Pip5k1a (122109212): phosphatidylinositol 4-phosphate 5-kinase type-1 alpha isoform X1 [K00889; EC 2.7.1.68]
- Pip5k1c (122119559): phosphatidylinositol 4-phosphate 5-kinase type-1 gamma isoform X1 [K00889; EC 2.7.1.68]
- Pip5k1b (122124655): phosphatidylinositol 4-phosphate 5-kinase type-1 beta isoform X1 [K00889; EC 2.7.1.68]
- Dgkg (122097437): diacylglycerol kinase gamma [K00901; EC 2.7.1.107]
- Dgkq (122102196): diacylglycerol kinase theta isoform X1 [K00901; EC 2.7.1.107]
- Dgke (122103220): diacylglycerol kinase epsilon [K00901; EC 2.7.1.107]
- Dgkz (122104890): diacylglycerol kinase zeta isoform X1 [K00901; EC 2.7.1.107]
- Dgki (122105915): LOW QUALITY PROTEIN: diacylglycerol kinase iota [K00901; EC 2.7.1.107]
- Dgkd (122107377): LOW QUALITY PROTEIN: diacylglycerol kinase delta [K00901; EC 2.7.1.107]
- Dgkh (122112783): diacylglycerol kinase eta isoform X1 [K00901; EC 2.7.1.107]
- Dgkk (122121044): diacylglycerol kinase kappa [K00901; EC 2.7.1.107]
- Dgkb (122121556): diacylglycerol kinase beta isoform X1 [K00901; EC 2.7.1.107]
- Dgka (122124049): diacylglycerol kinase alpha isoform X1 [K00901; EC 2.7.1.107]
- Pik3cb (122095294): phosphatidylinositol 4,5-bisphosphate 3-kinase catalytic subunit beta isoform [K00922; EC 2.7.1.153]
- Pik3ca (122107232): phosphatidylinositol 4,5-bisphosphate 3-kinase catalytic subunit alpha isoform [K00922; EC 2.7.1.153]
- Pik3cd (122121501): phosphatidylinositol 4,5-bisphosphate 3-kinase catalytic subunit delta isoform isoform X1 [K00922; EC 2.7.1.153]
- 122123339: phosphatidylinositol 4,5-bisphosphate 3-kinase catalytic subunit delta isoform-like [K00922; EC 2.7.1.153]
- Pcyt1a (122097202): choline-phosphate cytidylyltransferase A [K00968; EC 2.7.7.15]
- Pcyt1b (122099645): choline-phosphate cytidylyltransferase B isoform X1 [K00968; EC 2.7.7.15]
- Chpt1 (122119250): cholinephosphotransferase 1 [K00994; EC 2.7.8.2]
- Plpp1 (122117126): phospholipid phosphatase 1 isoform X1 [K01080; EC 3.1.3.4, 3.1.3.113, 3.1.3.114, 3.1.3.115]
- 122122707: phospholipid phosphatase 3-like [K01080; EC 3.1.3.4, 3.1.3.113, 3.1.3.114, 3.1.3.115]
- Plpp2 (122122805): phospholipid phosphatase 2 isoform X1 [K01080; EC 3.1.3.4, 3.1.3.113, 3.1.3.114, 3.1.3.115]
- Plpp3 (122124500): phospholipid phosphatase 3 [K01080; EC 3.1.3.4, 3.1.3.113, 3.1.3.114, 3.1.3.115]
- Pld1 (122107290): phospholipase D1 isoform X1 [K01115; EC 3.1.4.4]
- Pld2 (122108633): phospholipase D2 [K01115; EC 3.1.4.4]
- Plcg1 (122120202): 1-phosphatidylinositol 4,5-bisphosphate phosphodiesterase gamma-1 [K01116; EC 3.1.4.11]
- Pik3r2 (122100872): LOW QUALITY PROTEIN: phosphatidylinositol 3-kinase regulatory subunit beta [K02649]
- 122108047: phosphoinositide-3-kinase regulatory subunit alpha/beta/delta [K02649]
- Pik3r1 (122117343): phosphatidylinositol 3-kinase regulatory subunit alpha isoform X1 [K02649]
- Prkca (122128350): protein kinase C alpha type [K02677; EC 2.7.11.13]
- Hras (122095011): GTPase HRas isoform X1 [K02833]
- Sos1 (122104519): son of sevenless homolog 1 isoform X1 [K03099]
- Sos2 (122106484): son of sevenless homolog 2 [K03099]
- Egf (122127051): pro-epidermal growth factor [K04357]
- Pdgfa (122113621): platelet-derived growth factor subunit A isoform X1 [K04359]
- Egfr (122112209): epidermal growth factor receptor isoform X1 [K04361; EC 2.7.10.1]
- Pdgfra (122106871): platelet-derived growth factor receptor alpha [K04363; EC 2.7.10.1]
- Grb2 (122128376): growth factor receptor-bound protein 2 isoform X1 [K04364]
- Raf1 (122107826): RAF proto-oncogene serine/threonine-protein kinase isoform X1 [K04366; EC 2.7.11.1]
- Map2k1 (122114391): dual specificity mitogen-activated protein kinase kinase 1 isoform X1 [K04368; EC 2.7.12.2]
- Map2k2 (122099331): dual specificity mitogen-activated protein kinase kinase 2 [K04369; EC 2.7.12.2]
- Mapk1 (122095844): mitogen-activated protein kinase 1 [K04371; EC 2.7.11.24]
- Mapk3 (122096287): mitogen-activated protein kinase 3 [K04371; EC 2.7.11.24]
- Fos (122118881): proto-oncogene c-Fos [K04379]
- Rac1 (122113510): ras-related C3 botulinum toxin substrate 1 isoform X1 [K04392]
- Mapk10 (122097824): mitogen-activated protein kinase 10 isoform X1 [K04440; EC 2.7.11.24]
- Mapk9 (122115378): mitogen-activated protein kinase 9 isoform X1 [K04440; EC 2.7.11.24]
- Mapk8 (122116492): mitogen-activated protein kinase 8 isoform X1 [K04440; EC 2.7.11.24]
- Jun (122108943): transcription factor AP-1 [K04448]
- Akt2 (122097416): RAC-beta serine/threonine-protein kinase [K04456; EC 2.7.11.1]
- Akt1 (122101263): RAC-alpha serine/threonine-protein kinase [K04456; EC 2.7.11.1]
- Akt3 (122126696): RAC-gamma serine/threonine-protein kinase isoform X1 [K04456; EC 2.7.11.1]
- Sp1 (122124412): transcription factor Sp1 isoform X1 [K04684]
- Rps6kb2 (122105362): ribosomal protein S6 kinase beta-2 isoform X1 [K04688; EC 2.7.11.1]
- Rps6kb1 (122117335): ribosomal protein S6 kinase beta-1 isoform X1 [K04688; EC 2.7.11.1]
- Pdgfrb (122118168): platelet-derived growth factor receptor beta [K05089; EC 2.7.10.1]
- Pdgfc (122097855): platelet-derived growth factor C [K05450]
- Pdgfd (122104212): platelet-derived growth factor D isoform X1 [K05450]
- Was (122098811): wiskott-Aldrich syndrome protein [K05747]
- Wasf2 (122115165): wiskott-Aldrich syndrome protein family member 2 [K05748]
- Wasf1 (122118547): wiskott-Aldrich syndrome protein family member 1 isoform X1 [K05753]
- Wasf3 (122112858): wiskott-Aldrich syndrome protein family member 3 isoform X1 [K06083]
- Lypla1 (122121938): acyl-protein thioesterase 1 [K06128; EC 3.1.1.5]
- Pdpk1 (122123899): 3-phosphoinositide-dependent protein kinase 1 isoform X1 [K06276; EC 2.7.11.1]
- Slc44a1 (122120798): choline transporter-like protein 1 isoform X1 [K06515]
- Mtor (122121508): serine/threonine-protein kinase mTOR [K07203; EC 2.7.11.1]
- Eif4ebp1 (122107645): eukaryotic translation initiation factor 4E-binding protein 1 [K07205]
- Tsc1 (122108951): hamartin isoform X1 [K07206]
- Tsc2 (122123834): tuberin isoform X1 [K07207]
- Rheb (122105955): GTP-binding protein Rheb [K07208]
- Kras (122098841): GTPase KRas isoform X1 [K07827]
- Nras (122118367): GTPase NRas [K07828]
- Rac2 (122119204): ras-related C3 botulinum toxin substrate 2 [K07860]
- Rac3 (122099403): ras-related C3 botulinum toxin substrate 3 [K07861]
- 122116127: solute carrier family 22 member 1-like [K08198]
- Slc22a2 (122116100): solute carrier family 22 member 2 [K08199]
- Slc22a3 (122116101): solute carrier family 22 member 3 [K08200]
- Slc22a5 (122115492): solute carrier family 22 member 5 [K08202]
- Slc22a4 (122115494): solute carrier family 22 member 4 [K08202]
- Hif1a (122110019): hypoxia-inducible factor 1-alpha isoform X1 [K08268]
- Ralgds (122109018): ral guanine nucleotide dissociation stimulator isoform X1 [K08732]
- 122114492: uncharacterized protein LOC122114492 isoform X1 [K08732]
- 122114847: LOW QUALITY PROTEIN: ral guanine nucleotide dissociation stimulator-like [K08732]
- 122120732: ral guanine nucleotide dissociation stimulator-like [K08732]
- 122120746: ral guanine nucleotide dissociation stimulator-like [K08732]
- 122120747: ral guanine nucleotide dissociation stimulator-like [K08732]
- 122120774: ral guanine nucleotide dissociation stimulator-like [K08732]
- 122120806: ral guanine nucleotide dissociation stimulator-like [K08732]
- 122120809: ral guanine nucleotide dissociation stimulator-like [K08732]
- 122120812: ral guanine nucleotide dissociation stimulator-like [K08732]
- 122120814: ral guanine nucleotide dissociation stimulator-like [K08732]
- 122120818: ral guanine nucleotide dissociation stimulator-like [K08732]
- 122120862: ral guanine nucleotide dissociation stimulator-like [K08732]
- 122120901: ral guanine nucleotide dissociation stimulator-like [K08732]
- 122120903: ral guanine nucleotide dissociation stimulator-like [K08732]
- 122120905: ral guanine nucleotide dissociation stimulator-like [K08732]
- 122124476: ral guanine nucleotide dissociation stimulator-like [K08732]
- Chka (122104873): choline kinase alpha isoform X1 [K14156; EC 2.7.1.32, 2.7.1.82]
- Chkb (122123646): choline/ethanolamine kinase [K14156; EC 2.7.1.32, 2.7.1.82]
- Slc5a7 (122121348): high affinity choline transporter 1 [K14387]
- Slc44a3 (122108144): choline transporter-like protein 3 [K15282]
- Slc44a4 (122111370): choline transporter-like protein 4 [K15377]
- Slc44a5 (122112659): choline transporter-like protein 5 [K15377]
- Slc44a2 (122119713): choline transporter-like protein 2 isoform X1 [K15377]
- Pla2g4a (122103830): cytosolic phospholipase A2 [K16342; EC 3.1.1.4]
- Pla2g4e (122114427): cytosolic phospholipase A2 epsilon [K16342; EC 3.1.1.4]
- Pla2g4f (122114429): cytosolic phospholipase A2 zeta [K16342; EC 3.1.1.4]
- 122114610: LOW QUALITY PROTEIN: cytosolic phospholipase A2 beta-like [K16342; EC 3.1.1.4]
- Pla2g4d (122114616): cytosolic phospholipase A2 delta [K16342; EC 3.1.1.4]
- Pla2g4c (122125680): cytosolic phospholipase A2 gamma [K16342; EC 3.1.1.4]
- Pdgfb (122123581): platelet-derived growth factor subunit B [K17386]
- Gpcpd1 (122120176): glycerophosphocholine phosphodiesterase GPCPD1 isoform X1 [K18695; EC 3.1.4.2]
- Prkcb (122116145): protein kinase C beta type isoform X1 [K19662; EC 2.7.11.13]
- Prkcg (122110671): protein kinase C gamma type isoform X1 [K19663; EC 2.7.11.13]
